Organism: Amborella trichopoda
Source: MapMan bin assignment (PLAZA 5.0)

Genes assigned to this bin (2):
- ATR0605G025
- ATR0684G121

MapMan bin: Solute transport > carrier-mediated transport > IT superfamily > DASS family > dicarboxylate:malate antiporter (DIT)
Identifier: 24.2.7.1.2
Parent bin: Solute transport > carrier-mediated transport > IT superfamily > DASS family
